EMBL GEMs Ruania albidiflava DSM 18029, a genome-scale metabolic model of Ruania albidiflava DSM 18029: subsystems with one or two reactions
The model file names no subsystems; reactions are grouped by the subsystem or pathway that their identifiers have in BiGG, VMH, KEGG or MetaCyc, so a group may be only a fragment of its pathway.

1. 3-oxoadipyl-CoA thiolase, EC 2.3.1.174
   CoA + 3-Oxoadipyl-CoA => Acetyl-CoA + Succinyl-CoA  (cytosol)
   Genes: WP_022916186.1
Subsystem: Benzoate degradation

1. Acetyl CoA C acyltransferase  decanoyl CoA, EC 2.3.1.16
   Acetyl-CoA + Decanoyl CoA <=> 3-Oxododecanoyl-CoA + CoA  (cytosol)
2. Acyl CoA dehydrogenase  decanoyl CoA, EC 1.1.1, 1.3.99.3
   NAD+ + Decanoyl CoA <=> Trans-Dec-2-enoyl-CoA + H+ + NADH  (cytosol)
   Genes: WP_022916800.1
Subsystem: Lipids

1. Phosphoacetylglucosamine mutase, EC 5.4.2.3
   N-Acetyl-D-glucosamine 6-phosphate <=> N-Acetyl-D-glucosamine 1-phosphate  (cytosol)
   Genes: WP_022919732.1
Subsystem: Aminosugars metabolism

1. Acetolactate decarboxylase, EC 4.1.1.5
   (S)-2-Acetolactate + H+ => CO2 + R Acetoin  (cytosol)
Subsystem: Carbohydrate Metabolism

1. [acyl-carrier-protein] phosphodiesterase, EC 3.1.4.14
   Acyl carrier protein + H2O => Apoprotein + H+ + Pantetheine 4'-phosphate  (cytosol)
   Genes: WP_084480616.1
Subsystem: Vitamins & Cofactor Biosynthesis

1. Acetyl-CoA synthase (propionate), EC 6.2.1.17
   ATP + CoA + Propionate (n-C3:0) => AMP + Propanoyl-CoA + Diphosphate  (cytosol)
   Genes: WP_022918366.1
2. (S)-Methylmalonate semialdehyde:NAD+ oxidoreductase (CoA-propanoylating), EC 1.2.1.27
   CoA + NAD+ + (S)-Methylmalonate semialdehyde => CO2 + NADH + Propanoyl-CoA  (cytosol)
   Genes: WP_022916825.1
Subsystem: Propanoate metabolism

1. Acylphosphatase (2), EC 3.6.1.7
   Acetyl phosphate + H2O => Acetate + H+ + Phosphate  (cytosol)
   Genes: WP_022918633.1
Subsystem: Pyruvate Met

1. Deoxycytidine kinase, EC 2.7.1.145, 2.7.1.213, 2.7.1.74
   ATP + Deoxycytidine => ADP + DCMP + H+  (cytosol)
2. Uricase, EC 1.7.3.3
   2 H2O + O2 + Urate => Allantoin + CO2 + Hydrogen peroxide  (cytosol)
Subsystem: Nucleotides and nucleic acids

1. Phosphoribosylaminoimidazole carboxylase, EC 4.1.1.21
   5-amino-1-(5-phospho-D-ribosyl)imidazole + CO2 <=> 5-amino-1-(5-phospho-D-ribosyl)imidazole-4-carboxylate + H+  (cytosol)
   Genes: (WP_022918997.1 and WP_022919450.1) or (WP_022919450.1 and WP_022919451.1)
Subsystem: IMP Biosynthesis

1. D-alanine transaminase, EC 2.6.1.21
   2-Oxoglutarate + D-Alanine <=> D-Glutamate + Pyruvate  (cytosol)
Subsystem: Stickland Reaction

1. S-adenosylmethione:2-demthylmenaquinone methyltransferase (menaquinone 8)
   2-Demethylmenaquinone 8 + S-Adenosyl-L-methionine + H+ => S-Adenosyl-L-homocysteine + Menaquinol 8  (cytosol)
   Genes: WP_022917190.1
Subsystem: Ubiquinone Biosynthesis

1. Betaine-aldehyde dehydrogenase, EC 1.2.1.8
   Betaine aldehyde + H2O + NAD+ => Glycine betaine + 2 H+ + NADH  (cytosol)
   Genes: WP_022917629.1 or WP_022918024.1
2. Glycine-cleavage complex, EC 1.4.4.2
   Glycine + H+ + Lipoylprotein => CO2 + S Aminomethyldihydrolipoylprotein  (cytosol)
   Genes: WP_022916154.1
Subsystem: Glycine, serine and threonine metabolism

1. Betaine-aldehyde dehydrogenase, EC 1.2.1.8
   Betaine aldehyde + H2O + NADP+ => Glycine betaine + 2 H+ + NADPH  (cytosol)
   Genes: WP_022917629.1 or WP_022918024.1
2. CHOLINE-SULFATASE-RXN, EC 3.1.6.6
   H2O + Choline sulfate => Choline + H+ + Sulfate  (cytosol)
   Genes: WP_022919427.1
Subsystem: Alternate Carbon and Nitrogen source, Amines and Polyamines Metabolism

1. Benzoylsuccinyl-CoA thiolase
   CoA + 4 H+ + O-Succinylbenzoyl-CoA <=> Succinyl-CoA + Benzoyl-CoA  (cytosol)
2. Succinyl:benzoate CoA transferase
   4 H+ + Succinyl-CoA + Benzoate <=> Succinate + Benzoyl-CoA  (cytosol)
Subsystem: Aromatic Compound degradation

1. Choline dehydrogenase, EC 1.1.1.1
   Choline + NAD+ => Betaine aldehyde + H+ + NADH  (cytosol)
   Genes: WP_022918016.1 or WP_022918025.1
2. G glutamyltransferase, EC 2.3.2.2
   L-Alanine + Reduced glutathione => Cys-Gly + 5 L Glutamyl L alanine  (cytosol)
Subsystem: Other Amino Acid Metabolism

1. Choline sulfate ABC transporter
   ATP [cytosol] + H2O [cytosol] + Choline sulfate [periplasm] => ADP [cytosol] + H+ [cytosol] + Phosphate [cytosol] + Choline sulfate [cytosol]
   Genes: WP_022919268.1 and WP_022919269.1 and WP_022919270.1
Subsystem: Transport, ABC system

1. DCTP deaminase, EC 3.5.4.13
   CTP + H+ + H2O => Ammonium + UTP  (cytosol)
   Genes: WP_022917822.1
Subsystem: Pyrimidine metabolism

1. Dihydroneopterin aldolase
   Dihydroneopterin => Glycolaldehyde + 2 Amino 4 hydroxy 6 hydroxymethyl 7 8 dihydropteridine  (cytosol)
2. Dihydropteroate synthase
   4-Aminobenzoate + 2 Amino 4 hydroxy 6 hydroxymethyl 7 8 dihydropteridine => Dihydropteroate + H2O  (cytosol)
   Genes: WP_022919035.1
Subsystem: Folate biosynthesis

1. DHORD3, EC 1.3.3.1
   (S)-Dihydroorotate + Menaquinone 6 <=> Orotate + Menaquinol 6  (cytosol)
   Genes: WP_027286931.1
Subsystem: UTP/CTP de novo Synthesis

1. 1,2-Dihydroxy-1,2-dihydrophenylacetyl-CoA Hydratase/Isomerase/Ketothiolase complex
   CoA + 2 H2O + 1,2-Dihydroxy-1,2-dihydrophenylacetyl-CoA => (3S)-3-Hydroxyadipyl-CoA + Acetyl-CoA + H+ + H2  (cytosol)
Subsystem: Phenylacetyl-CoA pathway

1. Dihydropyrimidinase (5,6-dihydrouracil), EC 3.5.2.2
   5,6-dihydrouracil + H2O => H+ + N-Carbamoyl-beta-alanine  (cytosol)
2. B-ureidopropionase, EC 3.5.1.6
   2 H+ + H2O + N-Carbamoyl-beta-alanine => Beta-Alanine + CO2 + Ammonium  (cytosol)
   Genes: WP_084481398.1
Subsystem: Pyrimidine catabolism

1. GTP cyclohydrolase II
   GTP + 3 H2O => Formate + 2 H+ + Diphosphate + 2 5 Diamino 6 hydroxy 4 5 phosphoribosylamino pyrimidine  (cytosol)
   Genes: WP_022918857.1
2. Diaminohydroxyphosphoribosylaminopyrimidine deaminase
   H+ + H2O + 2 5 Diamino 6 hydroxy 4 5 phosphoribosylamino pyrimidine => 5-Amino-6-(5'-phosphoribosylamino)uracil + Ammonium  (cytosol)
Subsystem: Riboflavin metabolism

1. 3-hydroxyacyl-CoA dehydratase (3-hydroxyisobutyryl-CoA) (mitochondria), EC 4.2.1.17
   H2O + 2-Methylprop-2-enoyl-CoA => (S)-3-Hydroxyisobutyryl-CoA  (cytosol)
Subsystem: Valine, leucine and isoleucine degradation

1. D-galactarte transport via proton symport, reversible
   D-Galactarate [extracellular space] + H+ [extracellular space] <=> D-Galactarate [cytosol] + H+ [cytosol]
2. D-glucarate transport via proton symport, reversible
   D-Glucarate [extracellular space] + H+ [extracellular space] <=> D-Glucarate [cytosol] + H+ [cytosol]
Subsystem: Putative Transporters

1. Glycine cleavage complex, EC 2.1.2.10
   5,6,7,8-Tetrahydrofolate + S Aminomethyldihydrolipoylprotein => 5,10-Methylenetetrahydrofolate + Ammonium + Dihydrolipolprotein  (cytosol)
   Genes: WP_022916152.1
Subsystem: One carbon pool by folate

1. GGLUCT2
   5 L Glutamyl L alanine => L-Alanine + 5-Oxoproline  (cytosol)
Subsystem: Membrane Metabolism

1. Glucan hydrolysis by beta-1,4- and beta-1,3 glucosidase
   3 H2O + Beta-1,3/1,4-glucan (Barley, n=4, Glc beta1->3,4 Glc) => 4 D-Glucose  (cytosol)
   Genes: WP_022917839.1 or WP_022918748.1
2. Glucan hydrolysis by beta-1,4- and beta-1,3 glucosidase
   5 H2O + Beta-1,3/1,4-glucan (Barley, n=6, Glc beta1->3,4 Glc) => 6 D-Glucose  (cytosol)
   Genes: WP_022917839.1 or WP_022918748.1
Subsystem: Glucan Metabolism

1. Glycolate oxidase, EC 1.1.3.15
   Glycolate + O2 => Glyoxylate + Hydrogen peroxide  (cytosol)
   Genes: WP_022918409.1 or WP_022918966.1 or (WP_084481339.1 and WP_084481342.1 and WP_084481344.1)
2. Glyoxylate oxidase
   Glyoxylate + H2O + NAD+ => 2 H+ + NADH + Oxalate  (cytosol)
   Genes: WP_022917628.1
Subsystem: Glyoxylate and dicarboxylate metabolism

1. Glycine C acetyltransferase  irreversible, EC 2.3.1.37
   L-2-Amino-3-oxobutanoate + CoA => Acetyl-CoA + Glycine  (cytosol)
   Genes: WP_022919623.1
2. HSDx, EC 1.1.1.3
   L-Homoserine + NAD+ <=> L-Aspartate 4-semialdehyde + H+ + NADH  (cytosol)
   Genes: WP_022918230.1
Subsystem: Glycine, serine, alanine, and threonine metabolism

1. Glyoxalase I; Ni-dependent, EC 4.4.1.5
   (R)-S-Lactoylglutathione <=> Reduced glutathione + Methylglyoxal  (cytosol)
Subsystem: Calvin cycle/Pentose phosphate pathway

1. Hydroxymethylglutaryl-CoA lyase, EC 4.1.3.4
   Hydroxymethylglutaryl CoA => Acetoacetate + Acetyl-CoA  (cytosol)
Subsystem: Terpenoid backbone biosynthesis

1. Potassium transport out via proton antiport
   Potassium [cytosol] + H+ [extracellular space] => H+ [cytosol] + Potassium [extracellular space]
   Genes: WP_022917811.1 or WP_022917814.1 or WP_027286625.1 or WP_084480814.1
Subsystem: Channel-type facilitator

1. LDH D1
   D-Lactate + Menaquinone 6 => Pyruvate + Menaquinol 6  (cytosol)
Subsystem: Respiratory chain

1. Laminaribiase
   H2O + Laminaribiose => 2 D-Glucose  (cytosol)
   Genes: WP_022917839.1 or WP_022918748.1
Subsystem: Laminarine Metabolism

1. Myo Inositol 1 phosphate synthase, EC 5.5.1.4
   D-Glucose 6-phosphate => 1D-myo-Inositol 1-phosphate  (cytosol)
   Genes: WP_022919149.1 or WP_027286619.1
Subsystem: Inositol phosphate metabolism

1. Methylmalonate-semialdehyde dehydrogenase (propanol), EC 1.2.1.87
   CoA + NAD+ + Propanal <=> H+ + NADH + Propanoyl-CoA  (cytosol)
   Genes: WP_022916825.1
Subsystem: 1 2 Propanediol Catabolism

1. Methylmalonate-semialdehyde dehydrogenase (malonic semialdehyde), EC 1.2.1.27
   CoA + Malonate semialdehyde + NAD+ => Acetyl-CoA + CO2 + NADH  (cytosol)
   Genes: WP_022916825.1
Subsystem: Inositol Metabolism

1. MOTS
   Maltoheptaose => Maltooligosyltrehalose  (cytosol)
   Genes: WP_022916199.1
2. MOTH
   H2O + Maltooligosyltrehalose => Maltopentaose + Trehalose  (cytosol)
   Genes: WP_022916198.1
Subsystem: Sugar Metabolism

1. NAPRTase, EC 2.4.2.11
   H+ + Nicotinate + 5-Phospho-alpha-D-ribose 1-diphosphate => Nicotinate D-ribonucleotide + Diphosphate  (cytosol)
   Genes: WP_022916648.1
Subsystem: Nicotinate and nicotinamide metabolism

1. Nucleoside diphosphate kinase  ATPIDP, EC 2.7.4.6
   ATP + IDP => ADP + ITP  (cytosol)
   Genes: WP_022916824.1
Subsystem: Purine metabolism

1. Ammomnium proton dissociation
   H+ + Ammonia <=> Ammonium  (cytosol)
   Genes: none (spontaneous)
Subsystem: Other

1. Nucleoside-triphosphatase (ATP), EC 3.6.4.9
   ATP + H2O => ADP + H+ + Phosphate  (cytosol)
   Genes: WP_022917775.1 or WP_022918199.1 or WP_027286317.1
2. ATP maintenance requirement, EC 3.6.1.15, 3.6.1.3, 3.6.1.5
   ATP + H2O => ADP + H+ + Phosphate  (cytosol)
   Genes: none (spontaneous)
Subsystem: Biomass and maintenance functions

1. 5-Oxoproline amidohydrolase (ATP-hydrolysing) (ir), EC 3.5.2.9
   ATP + 2 H2O + 5-Oxoproline => ADP + L-Glutamate + H+ + Phosphate  (cytosol)
   Genes: WP_027286922.1
Subsystem: Glutathione metabolism

1. Pyruvate dehydrogenase (lipoamide), EC 1.2.4.1
   H+ + Pyruvate + Lipoamide => CO2 + S-Acetyldihydrolipoamide  (cytosol)
   Genes: WP_084480831.1 or (WP_022917878.1 and WP_084480824.1)
2. Pyruvate dehydrogenase (dihydrolipoamide) reversible, EC 2.3.1.12
   CoA + S-Acetyldihydrolipoamide <=> Acetyl-CoA + Dihydrolipoamide  (cytosol)
Subsystem: Gluconeogenesis

1. Phenylacetyl-CoA oxygenase/reductase
   H2 + O2 + Phenylacetyl-CoA => 1,2-Dihydroxy-1,2-dihydrophenylacetyl-CoA  (cytosol)
Subsystem: Phenylalanine metabolism

1. Polyphosphate kinase
   ATP + Diphosphate => ADP + Inorganic triphosphate  (cytosol)
   Genes: WP_022917052.1
Subsystem: Respiration

1. 4'-Phosphopantothenate:L-cysteine ligase, EC 6.3.2.5
   D-4'-Phosphopantothenate + ATP + L-Cysteine => N-((R)-4-Phosphopantothenoyl)-L-cysteine + AMP + H+ + Diphosphate  (cytosol)
   Genes: WP_022916266.1
Subsystem: CoA Biosynthesis

1. Raffinose hydrolase, EC 3.2.1.26
   H2O + Raffinose => D-Fructose + Melibiose  (periplasm)
Subsystem: Alternate Carbon source

1. RBK Dr, EC 2.7.1.16, 2.7.1.47
   ATP + D-Ribulose => ADP + H+ + D-Ribulose 5-phosphate  (cytosol)
   Genes: WP_022917086.1 or WP_027286884.1 or WP_040653296.1
Subsystem: Pentose and glucuronate interconversions

1. D sorbitol transport in via proton symport
   H+ [extracellular space] + D-Sorbitol [extracellular space] => H+ [cytosol] + D-Sorbitol [cytosol]
   Genes: WP_051154681.1
Subsystem: Secondary transporters

1. SHCHCS
   Isochorismate + Succinic semialdehyde => 2-Succinyl-6-hydroxy-2,4-cyclohexadiene-1-carboxylate + Pyruvate  (cytosol)
   Genes: WP_022917188.1
Subsystem: Cofactor Metabolism

1. Succinyl-coA reductase (NADPH), EC 1.2.1.76
   H+ + NADPH + Succinyl-CoA <=> CoA + NADP+ + Succinic semialdehyde  (cytosol)
   Genes: WP_022916303.1
Subsystem: Oxidoreduction of electron transfer metabolites

1. Succinate dehydrogenase cytochrome b
   FADH2 + Ubiquinone => FAD + Ubiquinol  (cytosol)
   Genes: WP_022917116.1
Subsystem: Energy Metabolism

1. DTDP-4-dehydrorhamnose reductase, EC 1.1.1.133
   DTDP-L-rhamnose + NADP+ <=> DTDP-4-dehydro-6-deoxy-L-mannose + H+ + NADPH  (cytosol)
   Genes: WP_027286496.1
Subsystem: Lipopolysaccharide biosynthesis

1. Hydrogen peroxide reductase (thioredoxin), EC 1.11.1.16
   Hydrogen peroxide + Reduced thioredoxin => 2 H2O + Oxidized thioredoxin  (cytosol)
   Genes: (WP_022916687.1 and WP_022919136.1) or (WP_022916687.1 and WP_022919383.1)
Subsystem: Cofactor and Prosthetic Group Metabolism

1. Thiaminase, EC 3.5.99.2
   H2O + Thiamin => 4-Amino-5-hydroxymethyl-2-methylpyrimidine + 4-Methyl-5-(2-hydroxyethyl)-thiazole + H+  (cytosol)
Subsystem: Thiamine metabolism

1. Tryptophan transaminase, EC 2.6.1.27
   2-Oxoglutarate + L-Tryptophan <=> L-Glutamate + Indolepyruvate  (cytosol)
   Genes: WP_022918694.1 or WP_022918914.1
Subsystem: Tryptophan metabolism

1. UDP-N-acetyl-D-glucosamine 2-epimerase (Hydrolysis), EC 5.1.3.7
   H2O + UDP-N-acetyl-D-glucosamine => N-Acetyl-D-mannosamine + H+ + UDP  (cytosol)
   Genes: WP_022919473.1
Subsystem: Aminosugar metabolism